Clusters of the STRING functional association network
Organism: Cupriavidus pauculus

Transcription regulator IclR, N-terminal: CYJ10_32795, CYJ10_32710, CYJ10_33480, CYJ10_08735, CYJ10_31665, CYJ10_25915, CYJ10_25920
Bacterial transcriptional regulator: CYJ10_28195, GCA_000974605_01169, CYJ10_16275, CYJ10_16320, CYJ10_02790, CYJ10_02785
Helix_turn_helix isocitrate lyase regulation: GCA_000974605_01699, CYJ10_31070, CYJ10_12715, GCA_000974605_03622, CYJ10_08625
Mixed, incl. Cyclophilin-like domain superfamily, and Thiol protease: pcp, CYJ10_01390, CYJ10_01385, pxpA, CYJ10_01375, PxpB
This entry represents the C-terminal ligand binding domain of many members of the GntR family. This domain probably binds to a range of effector molecules that regulate the transcription of genes through the action of the N-terminal DNA-binding ...: GCA_000974605_00491, CYJ10_20885, CYJ10_13990, GCA_000974605_00869, CYJ10_15040, CYJ10_15035, CYJ10_15030, ggt, CYJ10_15005, CYJ10_11050, CYJ10_20495, CYJ10_15085, GCA_000974605_02713, CYJ10_25770, CYJ10_12710, CYJ10_25940, CYJ10_17480, CYJ10_17670, CYJ10_17675, CYJ10_26245, GCA_000974605_05192, CYJ10_09420, GCA_000974605_05385, CYJ10_22875, CYJ10_09800, CYJ10_00195, GCA_000974605_06017, GCA_000974605_06027, CYJ10_07320
This entry represents the C-terminal ligand binding domain of many members of the GntR family. This domain probably binds to a range of effector molecules that regulate the transcription of genes through the action of the N-terminal DNA-binding ...: GCA_000974605_00491, CYJ10_20885, CYJ10_13990, GCA_000974605_00869, CYJ10_11050, CYJ10_20495, CYJ10_15085, GCA_000974605_02713, CYJ10_25770, CYJ10_12710, CYJ10_25940, CYJ10_17480, CYJ10_26245, GCA_000974605_05192, CYJ10_09420, GCA_000974605_05385, CYJ10_22875, CYJ10_09800, CYJ10_00195, GCA_000974605_06017, GCA_000974605_06027, CYJ10_07320
This entry represents the C-terminal ligand binding domain of many members of the GntR family. This domain probably binds to a range of effector molecules that regulate the transcription of genes through the action of the N-terminal DNA-binding ...: GCA_000974605_00869, GCA_000974605_02713, CYJ10_12710, CYJ10_17480, CYJ10_26245, GCA_000974605_05192, CYJ10_09420, GCA_000974605_05385, CYJ10_22875, CYJ10_09800, CYJ10_00195, GCA_000974605_06017, GCA_000974605_06027
This entry represents the C-terminal ligand binding domain of many members of the GntR family. This domain probably binds to a range of effector molecules that regulate the transcription of genes through the action of the N-terminal DNA-binding ...: GCA_000974605_02713, CYJ10_12710, CYJ10_26245, GCA_000974605_05192, CYJ10_09420, GCA_000974605_06027
Mixed, incl. UMP salvage, and De novo CTP biosynthetic process: upp-2, pyrH, CYJ10_25300, CYJ10_25305, dxr, rseP
GntR, C-terminal: GCA_000974605_00491, CYJ10_20885, CYJ10_11050, CYJ10_20495, CYJ10_15085, CYJ10_25770, CYJ10_25940
Mixed, incl. Gamma-glutamyltranspeptidase, and NodB homology domain: CYJ10_15040, CYJ10_15035, CYJ10_15030, ggt, CYJ10_15005
Mixed, incl. Chloride transport, and Methylglyoxal catabolic process to lactate: GCA_000974605_01745, GCA_000974605_01746, GCA_000974605_01747, GCA_000974605_01748, GCA_000974605_02108, GCA_000974605_02109, GCA_000974605_02110, GCA_000974605_02111, CYJ10_09335, CYJ10_22480, CYJ10_22475, GCA_000974605_05952, GCA_000974605_05953, CYJ10_05620
Mixed, incl. Chloride transport, and Methylglyoxal catabolic process to lactate: CYJ10_09335, CYJ10_22480, CYJ10_22475, GCA_000974605_05952, GCA_000974605_05953, CYJ10_05620
Mixed, incl. YCII-related domain, and Transmembrane protein TauE-like: GCA_000974605_00429, CYJ10_13355, GCA_000974605_00812, GCA_000974605_00813, GCA_000974605_01739, GCA_000974605_01740, GCA_000974605_01742, rarD, GCA_000974605_03646, CYJ10_22685, GCA_000974605_03649, CYJ10_15410, CYJ10_14490, GCA_000974605_03652, CYJ10_17390, CYJ10_17395, CYJ10_17400, GCA_000974605_04486, GCA_000974605_05648, CYJ10_00550
Mixed, incl. YCII-related domain, and Na+/H+ antiporter 1: GCA_000974605_00429, CYJ10_13355, GCA_000974605_00812, GCA_000974605_00813, GCA_000974605_01739, GCA_000974605_01740, GCA_000974605_01742, rarD, CYJ10_17390, CYJ10_17395, CYJ10_17400, GCA_000974605_04486
Mixed, incl. Na+/H+ antiporter 1, and L-amino acid transmembrane transporter activity: GCA_000974605_00429, GCA_000974605_01739, GCA_000974605_01740, GCA_000974605_01742, rarD
Mixed, incl. Transmembrane protein TauE-like, and S-methyltransferase activity: GCA_000974605_03646, CYJ10_22685, GCA_000974605_03649, CYJ10_15410, CYJ10_14490, GCA_000974605_03652, GCA_000974605_05648, CYJ10_00550
Mixed, incl. Double-strand break repair via homologous recombination, and Small Multidrug Resistance protein: GCA_000974605_00453, GCA_000974605_00454, GCA_000974605_00455, GCA_000974605_00456, GCA_000974605_00806, GCA_000974605_00807, CYJ10_19500, CYJ10_19490, CYJ10_19480, CYJ10_02700, CYJ10_15320, GCA_000974605_04423, CYJ10_32480, GCA_000974605_04594, GCA_000974605_05977, GCA_000974605_05978, GCA_000974605_05979, GCA_000974605_05980, GCA_000974605_05981, GCA_000974605_05982
Mixed, incl. Double-strand break repair via homologous recombination, and 5-nucleotidase activity: GCA_000974605_00453, GCA_000974605_00454, GCA_000974605_00455, GCA_000974605_00456, GCA_000974605_00806, GCA_000974605_00807, GCA_000974605_05977, GCA_000974605_05978, GCA_000974605_05979, GCA_000974605_05980, GCA_000974605_05981, GCA_000974605_05982
Mixed, incl. 5-nucleotidase activity, and 5-3 exonuclease activity: GCA_000974605_05977, GCA_000974605_05978, GCA_000974605_05979, GCA_000974605_05980, GCA_000974605_05981, GCA_000974605_05982
Mixed, incl. Cell cycle process, and Peptide deformylase: def, ligA, CYJ10_25235, smc, CYJ10_25225, GCA_000974605_02589, CYJ10_07445
Mixed, incl. Small Multidrug Resistance protein, and Corrinoid adenosyltransferase PduO/GlcC-like: CYJ10_19500, CYJ10_19490, CYJ10_19480, CYJ10_02700, CYJ10_15320, GCA_000974605_04423, CYJ10_32480, GCA_000974605_04594
Mixed, incl. Helix-turn-helix XRE-family like proteins, and Helix_turn_helix multiple antibiotic resistance protein: GCA_000974605_00497, GCA_000974605_00498, GCA_000974605_00499, GCA_000974605_00500, GCA_000974605_00501, GCA_000974605_00507, GCA_000974605_00535, CYJ10_20900, CYJ10_20905, CYJ10_20910, GCA_000974605_00539, CYJ10_20915, GCA_000974605_00804, GCA_000974605_00805, CYJ10_25255, CYJ10_25250, GCA_000974605_01378, CYJ10_14990, GCA_000974605_01436, CYJ10_14970, GCA_000974605_01521, CYJ10_11115, CYJ10_09905, GCA_000974605_01840, GCA_000974605_01841, CYJ10_26930, CYJ10_26925, GCA_000974605_01990, GCA_000974605_02367, GCA_000974605_02368, GCA_000974605_02369, GCA_000974605_02370, CYJ10_27760, GCA_000974605_02700, CYJ10_33250, CYJ10_33245, CYJ10_25635, CYJ10_25620, CYJ10_31290, CYJ10_31285, CYJ10_31675, CYJ10_31670, GCA_000974605_04908, CYJ10_23495, CYJ10_11305, CYJ10_09795
Mixed, incl. Helix_turn_helix multiple antibiotic resistance protein, and Helix-turn-helix XRE-family like proteins: GCA_000974605_00507, GCA_000974605_00535, CYJ10_20900, CYJ10_20905, CYJ10_20910, GCA_000974605_00539, CYJ10_20915, GCA_000974605_00804, GCA_000974605_00805, CYJ10_25255, CYJ10_25250, GCA_000974605_01378, CYJ10_14990, GCA_000974605_01436, CYJ10_14970, GCA_000974605_01521, CYJ10_11115, CYJ10_09905, GCA_000974605_01840, GCA_000974605_01841, CYJ10_26930, CYJ10_26925, GCA_000974605_01990, GCA_000974605_02367, GCA_000974605_02368, GCA_000974605_02369, GCA_000974605_02370, CYJ10_27760, GCA_000974605_02700, CYJ10_33250, CYJ10_33245, CYJ10_25635, CYJ10_25620, CYJ10_31290, CYJ10_31285, CYJ10_31675, CYJ10_31670, GCA_000974605_04908, CYJ10_23495, CYJ10_11305, CYJ10_09795
Mixed, incl. Helix_turn_helix multiple antibiotic resistance protein, and ABC-type glycine betaine transport system, substrate-binding domain: GCA_000974605_00535, CYJ10_20900, CYJ10_20905, CYJ10_20910, GCA_000974605_00539, CYJ10_20915, CYJ10_25255, CYJ10_25250, GCA_000974605_01521, CYJ10_11115, CYJ10_09905, GCA_000974605_01990, CYJ10_27760, GCA_000974605_02700, CYJ10_33250, CYJ10_33245, CYJ10_25635, CYJ10_25620, CYJ10_31290, CYJ10_31285, CYJ10_23495, CYJ10_11305
Mixed, incl. ABC-type glycine betaine transport system, substrate-binding domain, and Helix_turn_helix multiple antibiotic resistance protein: GCA_000974605_00535, CYJ10_20900, CYJ10_20905, CYJ10_20910, GCA_000974605_00539, CYJ10_20915, CYJ10_25255, CYJ10_25250, GCA_000974605_01521, CYJ10_11115, CYJ10_27760, GCA_000974605_02700, CYJ10_25635, CYJ10_25620
Helix_turn_helix multiple antibiotic resistance protein: GCA_000974605_01521, CYJ10_11115, CYJ10_27760, GCA_000974605_02700, CYJ10_25635
ABC-type glycine betaine transport system, substrate-binding domain, and Organic cation transport: GCA_000974605_00535, CYJ10_20900, CYJ10_20905, CYJ10_20910, CYJ10_25620
Mixed, incl. Transcriptional regulator MarR-type, conserved site, and Beta-lactamase activity: CYJ10_09905, GCA_000974605_01990, CYJ10_33250, CYJ10_33245, CYJ10_11305
HipA N-terminal domain, and Helix-turn-helix XRE-family like proteins: GCA_000974605_00507, GCA_000974605_00804, GCA_000974605_00805, GCA_000974605_01378, CYJ10_14990, GCA_000974605_01436, CYJ10_14970, GCA_000974605_01840, GCA_000974605_01841, CYJ10_26930, CYJ10_26925, GCA_000974605_02370, CYJ10_31675, CYJ10_31670, GCA_000974605_04908, CYJ10_09795
HipA N-terminal domain, and Cro/C1-type helix-turn-helix domain: GCA_000974605_00507, GCA_000974605_00804, GCA_000974605_00805, GCA_000974605_01840, GCA_000974605_01841, CYJ10_26930, CYJ10_26925, GCA_000974605_02370, CYJ10_31675, CYJ10_31670, CYJ10_09795
HipA-like, C-terminal, and Cro/C1-type helix-turn-helix domain: GCA_000974605_00507, CYJ10_26930, CYJ10_26925, CYJ10_31675, CYJ10_31670, CYJ10_09795
HipA N-terminal domain, and Helix-turn-helix XRE-family like proteins: GCA_000974605_00804, GCA_000974605_00805, GCA_000974605_01840, GCA_000974605_01841, GCA_000974605_02370
Mixed, incl. Helix-turn-helix XRE-family like proteins: GCA_000974605_00497, GCA_000974605_00498, GCA_000974605_00499, GCA_000974605_00500, GCA_000974605_00501
Mixed, incl. Uncharacterized protein conserved in bacteria (DUF2188), and Response to virus: GCA_000974605_00503, GCA_000974605_00504, GCA_000974605_02308, GCA_000974605_02309, GCA_000974605_02310, GCA_000974605_02311, GCA_000974605_02312, GCA_000974605_02313, GCA_000974605_02388, CYJ10_29545, CYJ10_24490, GCA_000974605_02508, CYJ10_31060
Mixed, incl. Response to virus, and IrrE N-terminal-like domain: GCA_000974605_02308, GCA_000974605_02309, GCA_000974605_02310, GCA_000974605_02311, GCA_000974605_02312, GCA_000974605_02313
Mixed, incl. Toxin-antitoxin complex, and Large family of predicted nucleotide-binding domains: GCA_000974605_00085, GCA_000974605_00086, GCA_000974605_00087, GCA_000974605_00088, GCA_000974605_00089, GCA_000974605_00090, GCA_000974605_00091, GCA_000974605_00092, GCA_000974605_00093, GCA_000974605_00094, GCA_000974605_00130, GCA_000974605_00131, GCA_000974605_00132, CYJ10_30425, GCA_000974605_00408, CYJ10_30400, GCA_000974605_02212, GCA_000974605_02213, GCA_000974605_02964, GCA_000974605_02965, GCA_000974605_04851, GCA_000974605_04852
Mixed, incl. Toxin-antitoxin complex, and Large family of predicted nucleotide-binding domains: GCA_000974605_00130, GCA_000974605_00131, GCA_000974605_00132, CYJ10_30425, GCA_000974605_00408, CYJ10_30400, GCA_000974605_02212, GCA_000974605_02213, GCA_000974605_02964, GCA_000974605_02965, GCA_000974605_04851, GCA_000974605_04852
Large family of predicted nucleotide-binding domains, and Transcriptional regulator, AbiEi antitoxin N-terminal domain: GCA_000974605_00130, GCA_000974605_00131, GCA_000974605_00132, GCA_000974605_02212, GCA_000974605_02213
Mixed, incl. DNA packaging complex, and AzlC protein: ruvB, ruvA, CYJ10_03255, ruvC, CYJ10_03270, dusB, CYJ10_03280, CYJ10_03285, CYJ10_03290, CYJ10_03295, CYJ10_03300, CYJ10_03305, CYJ10_03310, surA, pdxA-2, rsmA
